# Bacterial chemotaxis - Rosistilla carotiformis
KEGG pathway rcf02030
Organism: Rosistilla carotiformis (Prokaryotes > Bacteria > Planctomycetota > Rosistilla)
Projected from a reference pathway through KEGG orthologs, so not all of it need apply to this organism.
Only part of this genome's gene assignments is listed here.
Class: Cellular Processes > Cell motility

## Interactions and regulation (reference wiring, genes placed by orthology)
  cheA activates cheY_1/cheY_2/mprA_2 and cheB/luxQ_4 by phosphorylation.
  cheB/luxQ_4 activates and inhibits bdlA by demethylation.
  bdlA activates the complex of cheW + cheA.
  cheY_1/cheY_2/mprA_2 acts indirectly on the complex of fliN_1/fliN_2 + fliM + fliG_1/fliG_2.
  The complex of fliN_1/fliN_2 + fliM + fliG_1/fliG_2 acts indirectly on the complex of pomA + motB.
  cheR2/luxQ_4 activates and inhibits bdlA by methylation.
  fliN_1/fliN_2 inhibits cheY_1/cheY_2/mprA_2 by dephosphorylation.
  D-Ribose activates rbsB_1/rbsB_2.

## Genes
  cheR2 (Poly24_47750): Chemotaxis protein methyltransferase Cher2 [K00575; EC 2.1.1.80]
  fliG_1 (Poly24_06230): flagellar motor switch protein FliG [K02410]
  fliG_2 (Poly24_38470): flagellar motor switch protein FliG [K02410]
  fliM (Poly24_10840): flagellar motor switch protein FliM [K02416]
  fliN_1 (Poly24_30660): flagellar motor switch protein FliN [K02417]
  fliN_2 (Poly24_55220): flagellar motor switch protein FliN [K02417]
  pomA (Poly24_55250): chemotaxis protein MotA [K02556]
  motB (Poly24_55240): chemotaxis protein MotB [K02557]
  bdlA (Poly24_53780): Biofilm dispersion protein BdlA [K03406]
  cheA (Poly24_47710): Chemotaxis protein CheA [K03407; EC 2.7.13.3]
  cheW (Poly24_47720): purine-binding chemotaxis protein CheW [K03408]
  cheB (Poly24_47740): Chemotaxis response regulator protein-glutamate methylesterase [K03412; EC 3.1.1.61, 3.5.1.44]
  cheY_1 (Poly24_37630): two-component system, chemotaxis family, chemotaxis protein CheY [K03413]
  cheY_2 (Poly24_47700): two-component system, chemotaxis family, chemotaxis protein CheY [K03413]
  mprA_2 (Poly24_49460): two-component system, chemotaxis family, chemotaxis protein CheY [K03413]
  rbsB_1 (Poly24_46440): D-ribose-binding periplasmic protein precursor [K10439]
  rbsB_2 (Poly24_54330): D-ribose-binding periplasmic protein precursor [K10439]
  luxQ_4 (Poly24_49470): Autoinducer 2 sensor kinase/phosphatase LuxQ [K13924; EC 2.1.1.80, 3.1.1.61]
